Organism: Mycobacterium seoulense. Proteins placed by automatic annotation (unreviewed entries).

Member: assimilatory sulfite reductase (ferredoxin) (EC 1.8.7.1). Genes: nirB (MSEO_43520, A0A7I7P4R0)
  hydrogen sulfide + 6 oxidized [2Fe-2S]-[ferredoxin] + 3 H2O = sulfite + 6 reduced [2Fe-2S]-[ferredoxin] + 7 H(+) [RHEA:23132]

Pathway: nitrate reduction (assimilation) (nitrogen metabolism) in Mycobacterium seoulense.
